Organism: Anas platyrhynchos. Proteins placed by automatic annotation (unreviewed entries).

Member: aldose 1-epimerase (EC 5.1.3.3). Genes: Anapl_05486 (R0LML0)
  alpha-D-glucose = beta-D-glucose [RHEA:10264]
  alpha-D-galactose = beta-D-galactose [RHEA:28675]

Pathway: galactose metabolism (carbohydrate metabolism) in Anas platyrhynchos.
